Organism: Paenochrobactrum gallinarii. Proteins placed by automatic annotation (unreviewed entries).

Sub-pathway: 1-deoxy-D-xylulose 5-phosphate from D-glyceraldehyde 3-phosphate and pyruvate
Step 1 of 1: 1-deoxy-D-xylulose-5-phosphate synthase (EC 2.2.1.7). Genes: dxs (FHS77_002355, A0A841M1X2)
  D-glyceraldehyde 3-phosphate + pyruvate + H(+) = 1-deoxy-D-xylulose 5-phosphate + CO2 [RHEA:12605]

Pathway: 1-deoxy-D-xylulose 5-phosphate biosynthesis (metabolic intermediate biosynthesis) in Paenochrobactrum gallinarii.
